Organism: Spirodela polyrhiza
Source: MapMan bin assignment (MapMan store resource 545)

Genes assigned to this bin (1):
- spipo4g0098900

MapMan bin: Protein modification > lipidation > Cys-linked prenylation > farnesylcysteine recycling > farnesyl-L-cysteine lyase (FLCY)
Identifier: 18.3.2.2.1
Parent bin: Protein modification > lipidation > Cys-linked prenylation > farnesylcysteine recycling
